Organism: Cecembia calidifontis. Proteins placed by automatic annotation (unreviewed entries).

Other members. Genes: BC751_4312 (A0A4Q7PEU8)

Pathway: L-methionine biosynthesis via salvage pathway (amino-acid biosynthesis) in Cecembia calidifontis.
